MapMan bin: RNA biosynthesis > transcriptional regulation > bZIP  transcription factor superfamily > transcription factor (DOG)
Species: Zea mays
Database: MapMan bin assignment (MapMan store resource 537)
Identifier: 15.5.4.2
Parent bin: RNA biosynthesis > transcriptional regulation > bZIP  transcription factor superfamily

Genes assigned to this bin (4):
- LOC100286364 (uncharacterized LOC100286364)
- LOC103635063 (protein DOG1-like 4)
- LOC103649730 (protein DOG1-like 2)
- LOC111043195 (uncharacterized LOC111043195)
